IMP biosynthesis via salvage pathway in Jeotgalibaca arthritidis

Class: Purine metabolism. Proteins placed by automatic annotation (unreviewed entries).

Sub-pathway: IMP from hypoxanthine
Step 1 of 1: hypoxanthine phosphoribosyltransferase (EC 2.4.2.8). Genes: hpt (G7057_03025, A0A6G7K8H8)
  IMP + diphosphate = hypoxanthine + 5-phospho-alpha-D-ribose 1-diphosphate [RHEA:17973]
  GMP + diphosphate = guanine + 5-phospho-alpha-D-ribose 1-diphosphate [RHEA:25424]
